Pyruvate metabolism - Sulfolobus acidocaldarius SUSAZ
KEGG pathway sacs00620
Organism: Sulfolobus acidocaldarius SUSAZ (Prokaryotes > Archaea > Thermoproteota > Sulfolobus)
Projected from a reference pathway through KEGG orthologs, so not all of it need apply to this organism.
Class: Metabolism > Carbohydrate metabolism

CAM (Crassulacean acid metabolism), dark (module M00168, complete in this genome):
1. Phosphoenolpyruvate + CO2 => Oxaloacetate. Orthophosphate + Oxaloacetate <=> H2O + Phosphoenolpyruvate + CO2 (R00345, EC 4.1.1.31). Catalysed by phosphoenolpyruvate carboxylase: SUSAZ_00275.
2. Oxaloacetate <=> (S)-Malate. (S)-Malate + NAD+ <=> Oxaloacetate + NADH + H+ (R00342, EC 1.1.1.37). Catalysed by malate dehydrogenase: SUSAZ_01250.

Further reactions:
- Pyruvate <=> Acetyl-CoA. 2 Reduced ferredoxin + Acetyl-CoA + CO2 + 2 H+ <=> 2 Oxidized ferredoxin + Pyruvate + CoA (R01196, EC 1.2.7.1, 1.2.7.11). Catalysed by pyruvate ferredoxin oxidoreductase alpha subunit: SUSAZ_05075, SUSAZ_10565; pyruvate ferredoxin oxidoreductase beta subunit: SUSAZ_05070, SUSAZ_10570; pyruvate ferredoxin oxidoreductase delta subunit: SUSAZ_05080, SUSAZ_10560; pyruvate ferredoxin oxidoreductase gamma subunit: SUSAZ_10555; 2-oxoglutarate/2-oxoacid ferredoxin oxidoreductase subunit alpha: SUSAZ_01055, SUSAZ_10840; 2-oxoglutarate/2-oxoacid ferredoxin oxidoreductase subunit beta: SUSAZ_01050, SUSAZ_10845.
- Enzyme N6-(dihydrolipoyl)lysine <=> Enzyme N6-(lipoyl)lysine. Enzyme N6-(dihydrolipoyl)lysine + NAD+ <=> Enzyme N6-(lipoyl)lysine + NADH + H+ (R07618, EC 1.8.1.4). Catalysed by dihydrolipoyl dehydrogenase: SUSAZ_00690, SUSAZ_01720.
- Pyruvate <=> Phosphoenolpyruvate. ATP + Pyruvate + H2O <=> AMP + Phosphoenolpyruvate + Orthophosphate (R00199, EC 2.7.9.2). Catalysed by pyruvate, water dikinase: SUSAZ_06780.
- Phosphoenolpyruvate => Pyruvate. ATP + Pyruvate <=> ADP + Phosphoenolpyruvate (R00200, EC 2.7.1.40). Catalysed by pyruvate kinase: SUSAZ_07800.
- Acetyl phosphate => Acetate. Acetyl phosphate + H2O <=> Acetate + Orthophosphate (R00317, EC 3.6.1.7). Catalysed by acylphosphatase: SUSAZ_06795.
- Acetate <=> Acetyl adenylate. ATP + Acetate <=> Diphosphate + Acetyl adenylate (R00316, EC 6.2.1.1). Catalysed by acetyl-CoA synthetase: SUSAZ_00120, SUSAZ_01550, SUSAZ_09350, SUSAZ_10480, SUSAZ_10800.
- Acetyl adenylate <=> Acetyl-CoA. Acetyl adenylate + CoA <=> AMP + Acetyl-CoA (R00236, EC 6.2.1.1). Catalysed by acetyl-CoA synthetase: SUSAZ_00120, SUSAZ_01550, SUSAZ_09350, SUSAZ_10480, SUSAZ_10800.
- Acetyl-CoA => Acetoacetyl-CoA. 2 Acetyl-CoA <=> CoA + Acetoacetyl-CoA (R00238, EC 2.3.1.9). Catalysed by acetyl-CoA C-acetyltransferase: SUSAZ_04425, SUSAZ_05235, SUSAZ_06510, SUSAZ_08215, SUSAZ_10150, SUSAZ_10465, SUSAZ_10470, SUSAZ_10750.
- Acetyl-CoA => (S)-Malate. (S)-Malate + CoA <=> Acetyl-CoA + H2O + Glyoxylate (R00472, EC 2.3.3.9). Catalysed by malate synthase: SUSAZ_10045.
- (S)-Malate <=> Pyruvate. (S)-Malate + NAD+ <=> Pyruvate + CO2 + NADH + H+ (R00214, EC 1.1.1.38). Catalysed by malate dehydrogenase (oxaloacetate-decarboxylating): SUSAZ_09855.
- Acetyl-CoA => alpha-Isopropylmalate. alpha-Isopropylmalate + CoA <=> Acetyl-CoA + 3-Methyl-2-oxobutanoic acid + H2O (R01213, EC 2.3.3.13). Catalysed by 2-isopropylmalate synthase: SUSAZ_04310, SUSAZ_06230, SUSAZ_10950.
- Phosphoenolpyruvate => Pyruvate. Nucleoside triphosphate + Pyruvate <=> NDP + Phosphoenolpyruvate (R02320, EC 2.7.1.40). Catalysed by pyruvate kinase: SUSAZ_07800.
- Oxaloacetate <=> Phosphoenolpyruvate. GTP + Oxaloacetate <=> GDP + Phosphoenolpyruvate + CO2 (R00431, EC 4.1.1.32). Catalysed by phosphoenolpyruvate carboxykinase (GTP): SUSAZ_05130.
- Oxaloacetate <=> Phosphoenolpyruvate. ITP + Oxaloacetate <=> IDP + Phosphoenolpyruvate + CO2 (R00726, EC 4.1.1.32). Catalysed by phosphoenolpyruvate carboxykinase (GTP): SUSAZ_05130.
- (S)-Malate <=> Fumarate. (S)-Malate <=> Fumarate + H2O (R01082, EC 4.2.1.2). Catalysed by fumarate hydratase, class II: SUSAZ_00625.
- Ethanol <=> Acetaldehyde. Ethanol + NAD+ <=> Acetaldehyde + NADH + H+ (R00754, EC 1.1.1.1). Catalysed by alcohol dehydrogenase, propanol-preferring: SUSAZ_09320, SUSAZ_10425.
- (R)-S-Lactoylglutathione => (R)-Lactate. (R)-S-Lactoylglutathione + H2O <=> Glutathione + (R)-Lactate (R01736, EC 3.1.2.6). Catalysed by hydroxyacylglutathione hydrolase: SUSAZ_00630.

Compounds on the reference map, across all species:
Pyruvate; Acetyl-CoA; Acetate; Oxaloacetate; Succinate; Formate; Thiamin diphosphate; Phosphoenolpyruvate; Malonyl-CoA; Acetaldehyde; Fumarate; (S)-Malate; (S)-Lactate; Acetyl phosphate; (R)-Lactate; Acetoacetyl-CoA; (S)-Lactaldehyde; Ethanol; Methylglyoxal; (R)-Lactaldehyde; (R)-2-Hydroxybutane-1,2,4-tricarboxylate; (R)-2-Ethylmalate; alpha-Isopropylmalate; Acetylenedicarboxylate; (R)-S-Lactoylglutathione; 2-Hydroxyethylenedicarboxylate; 2-(alpha-Hydroxyethyl)thiamine diphosphate; Acetyl adenylate; 2-Propylmalate; Enzyme N6-(lipoyl)lysine; Enzyme N6-(dihydrolipoyl)lysine; [Dihydrolipoyllysine-residue acetyltransferase] S-acetyldihydrolipoyllysine

Modules complete in this genome:
- CAM (Crassulacean acid metabolism), dark (M00168)
- Pyruvate oxidation, pyruvate => acetyl-CoA (M00307)

Related pathways:
- Glycolysis / Gluconeogenesis; Citrate cycle (TCA cycle); Fatty acid biosynthesis; Alanine, aspartate and glutamate metabolism; Glycine, serine and threonine metabolism; Valine, leucine and isoleucine biosynthesis; Lysine biosynthesis; Glyoxylate and dicarboxylate metabolism; Propanoate metabolism; Butanoate metabolism; Nicotinate and nicotinamide metabolism
